Organism: Aquaticitalea lipolytica. Proteins placed by automatic annotation (unreviewed entries).

Member: apolipoprotein N-acyltransferase (EC 2.3.1.269). Genes: lnt (GCM10011531_04310, A0A8J2TP60)
  N-terminal S-1,2-diacyl-sn-glyceryl-L-cysteinyl-[lipoprotein] + a glycerophospholipid = N-acyl-S-1,2-diacyl-sn-glyceryl-L-cysteinyl-[lipoprotein] + a 2-acyl-sn-glycero-3-phospholipid + H(+) [RHEA:48228]

Pathway: lipoprotein biosynthesis (N-acyl transfer) (protein modification) in Aquaticitalea lipolytica.
